Organism: Coffea canephora
Source: MapMan bin assignment (PLAZA 5.0)

Endoplasmic reticulum-plasma membrane transfer (6):
Cc10_g01460, Cc06_g02540, Cc06_g03970, Cc01_g13030, Cc02_g11240, Cc02_g16250

Endoplasmic reticulum-plastid transfer (21):
Cc00_g01010, Cc00_g07350, Cc00_g18240, Cc02_g32110, Cc03_g13970, Cc03_g15080, Cc04_g01710, Cc04_g07730, Cc04_g07740, Cc05_g16550, Cc06_g00350, Cc06_g00360, Cc08_g04620, Cc09_g03440, Cc09_g04780, Cc09_g06630, Cc10_g05520, Cc10_g11850, Cc11_g03530, Cc11_g10970, Cc11_g13840

Fatty acid export protein (3):
Cc05_g13810, Cc06_g00390, Cc06_g18210

Peroxisomal fatty acid transporter (1):
Cc07_g15310

Fatty acid transporter (4):
Cc04_g17210, Cc04_g15230, Cc00_g22620, Cc04_g17220

MapMan bin: Lipid metabolism > lipid trafficking
Identifier: 5.8
Parent bin: Lipid metabolism
Child terms with annotated genes: Lipid metabolism > lipid trafficking > endoplasmic reticulum-plasma membrane lipid transfer (6); Lipid metabolism > lipid trafficking > endoplasmic reticulum-plastid lipid transfer (21); Lipid metabolism > lipid trafficking > fatty acid export protein (FAX) (3); Lipid metabolism > lipid trafficking > peroxisomal fatty acid transporter (PXA1) (1); Lipid metabolism > lipid trafficking > fatty acid transporter (ABCA) (4)
